L-leucine biosynthesis in Cyanobium usitatum str. Tous

Class: Amino-acid biosynthesis. Proteins placed by automatic annotation (unreviewed entries).

Sub-pathway: L-leucine from 3-methyl-2-oxobutanoate
Step 1 of 4: 2-isopropylmalate synthase (EC 2.3.3.13). Genes: leuA (C7K55_00750, A0A2P7N1F3)
  3-methyl-2-oxobutanoate + acetyl-CoA + H2O = (2S)-2-isopropylmalate + CoA + H(+) [RHEA:21524]
Step 2 of 4: 3-isopropylmalate dehydratase (EC 4.2.1.33). Genes: leuC (C7K55_08370, A0A2P7MUY8)
  (2R,3S)-3-isopropylmalate = (2S)-2-isopropylmalate [RHEA:32287]
Step 3 of 4: 3-isopropylmalate dehydrogenase (EC 1.1.1.85). Genes: leuB (C7K55_01300, A0A2P7N1Q9)
  (2R,3S)-3-isopropylmalate + NAD(+) = 4-methyl-2-oxopentanoate + CO2 + NADH [RHEA:32271]
Step 4 of 4: branched-chain-amino-acid transaminase (EC 2.6.1.42). Genes: ilvE (C7K55_02120, A0A2P7N0I4)
  L-isoleucine + 2-oxoglutarate = (S)-3-methyl-2-oxopentanoate + L-glutamate [RHEA:24801]
  L-valine + 2-oxoglutarate = 3-methyl-2-oxobutanoate + L-glutamate [RHEA:24813]
  L-leucine + 2-oxoglutarate = 4-methyl-2-oxopentanoate + L-glutamate [RHEA:18321]
